L-methionine biosynthesis via de novo pathway in Methanospirillum hungatei JF-1

Class: Amino-acid biosynthesis. Proteins placed by automatic annotation (unreviewed entries).

Sub-pathway: L-homoserine from L-aspartate
Step 1 of 3: aspartate kinase (EC 2.7.2.4). Genes: Mhun_3054 (Q2FT50)
  L-aspartate + ATP = 4-phospho-L-aspartate + ADP [RHEA:23776]

Sub-pathway: O-acetyl-L-homoserine from L-homoserine
Step 1 of 1: homoserine O-acetyltransferase (EC 2.3.1.31). Genes: metXA (Mhun_2201, Q2FSW8)
  L-homoserine + acetyl-CoA = O-acetyl-L-homoserine + CoA [RHEA:13701]

Not placed at a step:
Other members. Genes: Mhun_1495 (Q2FNQ7), Mhun_2292 (Q2FU54)
